Purine metabolism in Staphylococcus hyicus ATCC 11249
Subsystem of EMBL GEMs Staphylococcus hyicus ATCC 11249, a genome-scale metabolic model of Staphylococcus hyicus ATCC 11249. It holds 3 reactions and 3 genes.
The model file names no subsystems; reactions are grouped by the subsystem or pathway that their identifiers have in BiGG, VMH, KEGG or MetaCyc, so a group may be only a fragment of its pathway.

reaction | equation | compartment | EC | gene rule | PMID
DADNK: Deoxyadenosine kinase | ATP + Deoxyadenosine -> ADP + DAMP + H+ | cytosol | 2.7.1.76 | SHYC_RS10595 | -
DGNSK: Deoxyguanosine kinase | ATP + Deoxyguanosine -> ADP + DGMP + H+ | cytosol | 2.7.1.113, 2.7.1.145, 2.7.1.74 | SHYC_RS10590 | -
NDPK9: Nucleoside diphosphate kinase  ATPIDP | ATP + IDP -> ADP + ITP | cytosol | 2.7.4.6 | ndk | -

Genes: SHYC_RS10595, SHYC_RS10590, ndk